A KEGG organism pathway
Organism: Brevundimonas pondensis (Prokaryotes > Bacteria > Alphaproteobacteria > Brevundimonas)
Derived from the reference map by orthology, which does not show that the pathway is active here.

Reaction sequence 1
1) Carbamoyl phosphate + L-Ornithine => L-Citrulline. Carbamoyl phosphate + L-Ornithine <=> Orthophosphate + L-Citrulline (R01398, EC 2.1.3.3). Catalysed by ornithine carbamoyltransferase: argF (IFE19_00350).
2) L-Citrulline + L-Aspartate => N-(L-Arginino)succinate. ATP + L-Citrulline + L-Aspartate <=> AMP + Diphosphate + N-(L-Arginino)succinate (R01954, EC 6.3.4.5). Catalysed by argininosuccinate synthase: IFE19_16375.
3) N-(L-Arginino)succinate => L-Arginine + Fumarate. N-(L-Arginino)succinate <=> Fumarate + L-Arginine (R01086, EC 4.3.2.1). Catalysed by argininosuccinate lyase: argH (IFE19_00905).

Reaction sequence 2 (genes listed for only part of it)
1) L-Glutamate => N-Acetyl-L-glutamate. Acetyl-CoA + L-Glutamate <=> CoA + N-Acetyl-L-glutamate (R00259, EC 2.3.1.1). Catalysed by glutamate N-acetyltransferase / amino-acid N-acetyltransferase: argJ (IFE19_15110).
2) N-Acetyl-L-glutamate => N-Acetyl-L-glutamate 5-phosphate. Reaction R02649. No gene is listed for this step.
3) N-Acetyl-L-glutamate 5-phosphate => N-Acetyl-L-glutamate 5-semialdehyde. N-Acetyl-L-glutamate 5-semialdehyde + Orthophosphate + NADP+ <=> N-Acetyl-L-glutamate 5-phosphate + NADPH + H+ (R03443, EC 1.2.1.38). Catalysed by N-acetyl-gamma-glutamyl-phosphate reductase: argC (IFE19_10125).
4) N-Acetyl-L-glutamate 5-semialdehyde => N-Acetylornithine. N-Acetylornithine + 2-Oxoglutarate <=> N-Acetyl-L-glutamate 5-semialdehyde + L-Glutamate (R02283, EC 2.6.1.11). Catalysed by acetylornithine/N-succinyldiaminopimelate aminotransferase: IFE19_00340.
5) N-Acetylornithine + Carbamoyl phosphate => N-Acetyl-L-citrulline. Reaction R07245. No gene is listed for this step.
6) N-Acetyl-L-citrulline => L-Citrulline. Reaction R09107. No gene is listed for this step.
7) L-Citrulline + L-Aspartate => N-(L-Arginino)succinate. Reaction R01954 (IFE19_16375), as in step 2 of reaction sequence 1.
8) N-(L-Arginino)succinate => L-Arginine + Fumarate. Reaction R01086 (argH), as in step 3 of reaction sequence 1.

Reaction sequence 3 (genes listed for only part of it)
1) Ammonia => L-Glutamine. ATP + L-Glutamate + Ammonia <=> ADP + Orthophosphate + L-Glutamine (R00253, EC 6.3.1.2). Catalysed by glutamine synthetase: glnA (IFE19_08885).
2) L-Glutamine => Carbamoyl phosphate. 2 ATP + L-Glutamine + HCO3- + H2O <=> 2 ADP + Orthophosphate + L-Glutamate + Carbamoyl phosphate (R00575, EC 6.3.5.5). Catalysed by carbamoyl-phosphate synthase large subunit: carB (IFE19_13760); carbamoyl-phosphate synthase small subunit: carA (IFE19_13735).
3) Carbamoyl phosphate => L-Citrulline. Reaction R01398 (argF), as in step 1 of reaction sequence 1.
4) L-Citrulline => N-(L-Arginino)succinate. Reaction R01954 (IFE19_16375), as in step 2 of reaction sequence 1.
5) N-(L-Arginino)succinate => L-Arginine. Reaction R01086 (argH), as in step 3 of reaction sequence 1.
6) L-Arginine => CO2 + Ammonia. Reaction R13308. No gene is listed for this step.

Further reactions
N-Acetylornithine <=> L-Ornithine. N-Acetylornithine + L-Glutamate <=> L-Ornithine + N-Acetyl-L-glutamate (R02282, EC 2.3.1.35). Catalysed by glutamate N-acetyltransferase / amino-acid N-acetyltransferase: argJ.
L-Glutamate <=> Ammonia. L-Glutamate + NAD+ + H2O <=> 2-Oxoglutarate + Ammonia + NADH + H+ (R00243, EC 1.4.1.2). Catalysed by glutamate dehydrogenase: IFE19_16650.
L-Glutamine => Ammonia. L-Glutamine + H2O <=> L-Glutamate + Ammonia (R00256, EC 3.5.1.2, 6.3.5.5). Catalysed by carbamoyl-phosphate synthase large subunit: carB; carbamoyl-phosphate synthase small subunit: carA; phosphoribosylformylglycinamidine synthase subunit PurQ / glutaminase: purQ (IFE19_12160).
2-Oxoglutarate => L-Glutamate. L-Aspartate + 2-Oxoglutarate <=> Oxaloacetate + L-Glutamate (R00355, EC 2.6.1.1). Catalysed by aspartate aminotransferase: IFE19_10495.

The pathway described above: Arginine biosynthesis - Brevundimonas pondensis
KEGG pathway bpon00220
Class: Metabolism > Amino acid metabolism

Modules complete in this genome
Arginine biosynthesis, ornithine => arginine (M00844)
